Organism: Mus musculus (translated from human by orthology)

Regulation collected from pathway and interaction resources:
1. Arid3a (AT-rich interactive domain-containing protein 3A) acts on [this gene product] [SPIKE; PMID 12193717]
2. Foxp3 (Forkhead box protein P3) regulates transcription of [this gene product] [HTRIdb; PMID 20554955]
3. Transcription factors without a cited paper, each regulates transcription of [this gene product]: Arid3a [TFe, DoRothEA confidence A]

Target: Ighv1-74
Identifier: A0A0G2JGK2